Organism: Streptomyces griseoloalbus. Proteins placed by automatic annotation (unreviewed entries).

Sub-pathway: sn-glycerol 3-phosphate from glycerol
Step 1 of 1: glycerol kinase (EC 2.7.1.30). Genes: glpK (FHS32_003517, A0A7W8BQU1), glpK (FHS32_007006, A0A7W8BV44)
  glycerol + ATP = sn-glycerol 3-phosphate + ADP + H(+) [RHEA:21644]

Pathway: glycerol degradation via glycerol kinase pathway (polyol metabolism) in Streptomyces griseoloalbus.
